Teichoic acid biosynthesis - Candidatus Gromoviella agglomerans
KEGG pathway gagg00552
Organism: Candidatus Gromoviella agglomerans (Prokaryotes > Bacteria > Alphaproteobacteria > Gromoviella)
Genes are placed on KEGG's reference pathway by orthology. The organism may not use every step.
Class: Metabolism > Glycan biosynthesis and metabolism

## Reactions
* di-trans,poly-cis-Undecaprenyl diphosphate => di-trans,poly-cis-Undecaprenyl phosphate. di-trans,poly-cis-Undecaprenyl diphosphate + H2O <=> di-trans,poly-cis-Undecaprenyl phosphate + Orthophosphate (R05627, EC 3.6.1.27). Catalysed by undecaprenyl-diphosphatase: Gromo_00542.
